Phenylalanine, tyrosine and tryptophan biosynthesis in Kazachstania africana (strain ATCC 22294 / BCRC 22015 / CBS 2517 / CECT 1963 / NBRC 1671 / NRRL Y-8276)
Subsystem of Path2Models BMID000000142224, a genome-scale metabolic model of Kazachstania africana (strain ATCC 22294 / BCRC 22015 / CBS 2517 / CECT 1963 / NBRC 1671 / NRRL Y-8276). It holds 26 reactions and 16 genes.
The model assigns no subsystems; reactions are grouped by the KEGG pathway of their KEGG reaction, so a group may be only a fragment of its pathway. Arrows are two-way because the pipeline did not curate directions.

1. L-tyrosine:2-oxoglutarate aminotransferase (MNXR32524_i), EC 2.6.1.1, 2.6.1.5, 2.6.1.57, 2.6.1.9
   2-oxoglutarate + L-tyrosine zwitterion <=> 3-(4-hydroxyphenyl)pyruvate + L-glutamate  (intracellular)
   Genes: ARO8 [KAFR_0D01420] or AAT2 [KAFR_0D02850] or AAT1 [KAFR_0D03160] or HIS5 [KAFR_0J01580]

2. Prephenate:NADP+ oxidoreductase(decarboxylating) (MNXR4403_i), EC 1.3.1.13, 1.3.1.43
   CO(2) + 3-(4-hydroxyphenyl)pyruvate + NADPH <=> NADP(+) + prephenate  (intracellular)
   Genes: TYR1 [KAFR_0G02120] or LOC1 [KAFR_0B01860]

3. Shikimate:NADP+ 3-oxidoreductase (MNXR55917_i), EC 1.1.1.25, 1.1.1.282
   H(+) + NADPH + 3-Dehydroshikimate <=> NADP(+) + shikimate  (intracellular)
   Genes: ARO1 [KAFR_0B02850]

4. ATP:shikimate 3-phosphotransferase (MNXR4842_i), EC 2.7.1.71
   H(+) + 3-phosphoshikimate + ADP <=> ATP + shikimate  (intracellular)
   Genes: ARO1 [KAFR_0B02850]

5. Shikimate:pyrroloquinoline-quinone 3-oxidoreductase (MNXR59365_i), EC 1.1.5.8, 1.1.99.25
   3-Dehydroshikimate + pyrroloquinoline quinol(3-) <=> pyrroloquinoline quinone + shikimate  (intracellular)
   Genes: ARO1 [KAFR_0B02850]

6. shikimate:NAD+ 3-oxidoreductase (MNXR56274_i), EC 1.1.1.-, 1.1.1.25, 1.1.1.282
   H(+) + NADH(2-) + 3-Dehydroshikimate <=> shikimate + NAD(+)  (intracellular)
   Genes: ARO1 [KAFR_0B02850]

7. L-phenylalanine:NAD+ oxidoreductase (deaminating) (MNXR7121_i), EC 1.4.1.20, 1.4.1.9
   H2O + NAD(+) + L-phenylalanine <=> H(+) + NADH(2-) + NH4(+) + keto-phenylpyruvate  (intracellular)
   Genes: ARO8 [KAFR_0D01420] or AAT2 [KAFR_0D02850] or AAT1 [KAFR_0D03160] or HIS5 [KAFR_0J01580]

8. Prephenate:NAD+ oxidoreductase(decarboxylating) (MNXR4402_i), EC 1.3.1.12, 1.3.1.43, 1.3.1.52
   prephenate + NAD(+) <=> NADH(2-) + CO(2) + 3-(4-hydroxyphenyl)pyruvate  (intracellular)
   Genes: TYR1 [KAFR_0G02120] or LOC1 [KAFR_0B01860]

9. L-Tyrosine:oxygen oxidoreductase (deaminating) (MNXR14134_i), EC 1.4.3.2
   H(+) + H2O + dioxygen + L-tyrosine zwitterion <=> H(+) + NH4(+) + 3-(4-hydroxyphenyl)pyruvate + hydrogen peroxide  (intracellular)
   Genes: ARO8 [KAFR_0D01420] or AAT2 [KAFR_0D02850] or AAT1 [KAFR_0D03160] or HIS5 [KAFR_0J01580]

10. L-tyrosine:pyruvate aminotransferase (MNXR18726_i), EC 2.6.1.58
   pyruvate + L-tyrosine zwitterion <=> 3-(4-hydroxyphenyl)pyruvate + L-alanine zwitterion  (intracellular)
   Genes: ARO8 [KAFR_0D01420] or AAT2 [KAFR_0D02850] or AAT1 [KAFR_0D03160] or HIS5 [KAFR_0J01580]

11. L-phenylalanine:pyruvate aminotransferase (MNXR8072_i), EC 2.6.1.58
   pyruvate + L-phenylalanine <=> keto-phenylpyruvate + L-alanine zwitterion  (intracellular)
   Genes: ARO8 [KAFR_0D01420] or AAT2 [KAFR_0D02850] or AAT1 [KAFR_0D03160] or HIS5 [KAFR_0J01580]

12. L-Phenylalanine:2-oxoglutarate aminotransferase (MNXR32168_i), EC 2.6.1.1, 2.6.1.24, 2.6.1.42, 2.6.1.5, 2.6.1.57, 2.6.1.58, 2.6.1.60, 2.6.1.7, 2.6.1.9
   2-oxoglutarate + L-phenylalanine <=> keto-phenylpyruvate + L-glutamate  (intracellular)
   Genes: ARO8 [KAFR_0D01420] or HIS5 [KAFR_0J01580] or AAT2 [KAFR_0D02850] or AAT1 [KAFR_0D03160]

13. Chorismate pyruvate-lyase (amino-accepting) (MNXR32743_i), EC 4.1.3.27
   H(+) + anthranilate + pyruvate + L-glutamate <=> chorismate(2-) + L-glutamine zwitterion  (intracellular)
   Genes: TRP2 [KAFR_0K01740]

14. 5-O-(1-Carboxyvinyl)-3-phosphoshikimate phosphate-lyase (chorismate-forming) (MNXR1160_i), EC 4.2.3.5
   chorismate(2-) + phosphate <=> 5-O-(1-carboxylatovinyl)-3-phosphonatoshikimate  (intracellular)
   Genes: ARO2 [KAFR_0B04700]

15. Phosphoenolpyruvate:3-phosphoshikimate 5-O-(1-carboxyvinyl)-transferase (MNXR4464_i), EC 2.5.1.19
   3-phosphoshikimate + phosphoenolpyruvate <=> 5-O-(1-carboxylatovinyl)-3-phosphonatoshikimate + phosphate  (intracellular)
   Genes: ARO1 [KAFR_0B02850]

16. chorismate pyruvate-lyase (amino-accepting; anthranilate-forming) (MNXR729_i), EC 4.1.3.27
   H(+) + anthranilate + H2O + pyruvate <=> NH4(+) + chorismate(2-)  (intracellular)
   Genes: TRP2 [KAFR_0K01740]

17. Chorismate pyruvatemutase (MNXR1159_i), EC 5.4.99.5
   chorismate(2-) <=> prephenate  (intracellular)
   Genes: ARO7 [KAFR_0H00990]

18. prephenate hydro-lyase (decarboxylating; phenylpyruvate-forming) (MNXR4404_i), EC 1.3.1.12, 4.2.1.51, 4.2.1.91
   H(+) + prephenate <=> CO(2) + H2O + keto-phenylpyruvate  (intracellular)
   Genes: PHA2 [KAFR_0A08510]

19. L-arogenate hydro-lyase (decarboxylating; L-phenylalanine-forming) (MNXR8552_i), EC 4.2.1.51, 4.2.1.91
   H(+) + L-arogenate(1-) <=> CO(2) + H2O + L-phenylalanine  (intracellular)
   Genes: PHA2 [KAFR_0A08510]

20. L-Phenylalanine:oxygen oxidoreductase (deaminating) (MNXR10200_i), EC 1.4.3.2
   H2O + dioxygen + L-phenylalanine <=> NH4(+) + keto-phenylpyruvate + hydrogen peroxide  (intracellular)
   Genes: ARO8 [KAFR_0D01420] or AAT2 [KAFR_0D02850] or AAT1 [KAFR_0D03160] or HIS5 [KAFR_0J01580]

21. L-serine hydro-lyase [adding 1-C-(indol-3-yl)glycerol 3-phosphate; L-tryptophan and glyceraldehyde-3-phosphate-forming] (MNXR5139_i), EC 4.2.1.20
   H2O + D-glyceraldehyde 3-phosphate + L-tryptophan zwitterion <=> L-serine + (1S,2R)-1-C-(indol-3-yl)glycerol 3-phosphate(2-)  (intracellular)
   Genes: TRP5 [KAFR_0I00990]

22. Phosphoenolpyruvate:D-erythrose-4-phosphate C-(1-carboxyvinyl)transferase (phosphate hydrolysing, 2-carboxy-2-oxoethyl-forming) (MNXR1486_i), EC 2.5.1.54, 4.1.2.15
   H2O + D-erythrose 4-phosphate(2-) + phosphoenolpyruvate <=> 7-phospho-2-dehydro-3-deoxy-D-arabino-heptonate + phosphate  (intracellular)
   Genes: ARO3 [KAFR_0A01020] or ARO4 [KAFR_0G03630]

23. 2-Dehydro-3-deoxy-D-arabino-heptonate 7-phosphate phosphate-lyase (cyclyzing) (MNXR1594_i), EC 4.2.3.4, 4.6.1.3
   (-)-3-dehydroquinate + phosphate <=> 7-phospho-2-dehydro-3-deoxy-D-arabino-heptonate  (intracellular)
   Genes: ARO1 [KAFR_0B02850]

24. N-(5-Phospho-D-ribosyl)anthranilate:pyrophosphate phosphoribosyl-transferase (MNXR55047_i), EC 2.4.2.18
   anthranilate + 5-phosphoribosyl diphosphate <=> diphosphate(3-) + N-(5-phosphonato-beta-D-ribosyl)anthranilate  (intracellular)
   Genes: TRP4 [KAFR_0E04020]

25. N-(5-Phospho-beta-D-ribosyl)anthranilate ketol-isomerase (MNXR4422_i), EC 5.3.1.24
   N-(5-phosphonato-beta-D-ribosyl)anthranilate <=> 1-(2-carboxylatophenylamino)-1-deoxy-D-ribulose 5-phosphate(3-)  (intracellular)
   Genes: TRP1 [KAFR_0C00680]

26. 3-Dehydroquinate hydro-lyase (MNXR55233_i), EC 4.2.1.10
   H2O + 3-Dehydroshikimate <=> (-)-3-dehydroquinate  (intracellular)
   Genes: ARO1 [KAFR_0B02850]

Genes: ARO8, AAT2, AAT1, HIS5, TRP5, ARO3, ARO4, ARO2, TRP1, TRP4, TRP2, ARO7, PHA2, TYR1, LOC1, ARO1